Type IX secretion/gliding motility system in Bizionia M204

Genome GCF_023205095.1 (Bacteroidota); 17 of 17 orthologous groups present.

- PorK, Type IX secretion system/gliding motility periplasmic component PorK/GldK, forms PorK-PorN ring (COG6063): GMA17_RS00430 (WP_248400595.1, 456 aa)
- PorL, Type IX secretion system/gliding motility motor stator component PorL/GldL (COG6064): GMA17_RS00435 (WP_248397918.1, 214 aa)
- PorM, Type IX secretion system/gliding motility motor rotor component PorM/GldM (COG6065): GMA17_RS00440 (WP_248397919.1, 516 aa)
- PorN, Type IX secretion system/gliding motility periplasmic component PorN/GldN, forms PorK-PorN ring (COG6066): GMA17_RS00445 (WP_248397920.1, 299 aa)
- PorP, Outer membrane porin, includes type IX secretion system component PorP/SprF (COG6067): GMA17_RS03560 (WP_248399208.1, 308 aa), GMA17_RS06160 (WP_248400180.1, 323 aa), GMA17_RS06170 (WP_248400184.1, 933 aa), GMA17_RS11685 (WP_248396372.1, 304 aa), GMA17_RS15175 (WP_248397663.1, 333 aa)
- PorQ, Type IX secretion system outer membrane component PorQ (COG6068): GMA17_RS03500 (WP_248399184.1, 339 aa)
- PorT, Type IX secretion system outer membrane porin PorT/SprT, contains beta-barrel domain (COG6069): GMA17_RS02135 (WP_248398634.1, 194 aa), GMA17_RS03410 (WP_248399151.1, 223 aa), GMA17_RS03420 (WP_248399155.1, 220 aa), GMA17_RS03425 (WP_248399157.1, 212 aa), GMA17_RS03590 (WP_248399220.1, 176 aa), GMA17_RS10090 (WP_248395636.1, 237 aa), GMA17_RS13935 (WP_248397198.1, 214 aa), GMA17_RS14810 (WP_248397531.1, 225 aa)
- PorU, Type IX secretion system sortase component PorU (COG6070): GMA17_RS01110 (WP_248398172.1, 1289 aa)
- PorV, Type IX secretion system outer membrane component PorV/LptO (COG6071): GMA17_RS01115 (WP_248398174.1, 419 aa), GMA17_RS07995 (WP_248395081.1, 357 aa)
- PorW, Type IX secretion system component PorW/SprE, contains TPR repeats (COG6072): GMA17_RS12790 (WP_248396803.1, 818 aa)
- Plug, Type IX secretion system periplasmic plug component (COG6074): GMA17_RS10035 (WP_248395612.1, 417 aa)
- PorX, Response regulator PorX of type IX secretion system, combines REC and PglZ domains (COG6076): GMA17_RS04415 (WP_248399523.1, 517 aa)
- SprA, Type IX secretion system outer membrane translocon component Sov/SprA (COG6073): GMA17_RS15055 (WP_248397617.1, 2403 aa)
- SprB, Cell surface protein, contains SprB repeat of type IX secretion system (COG6075): GMA17_RS03565 (WP_248399210.1, 3678 aa), GMA17_RS06165 (WP_248400182.1, 3216 aa), GMA17_RS08855 (WP_248395239.1, 689 aa), GMA17_RS14530 (WP_248397425.1, 692 aa)
- CTD-A, Type IX system secreted protein, contains C-terminal sorting domain type A (COG6083): GMA17_RS00240 (WP_248397819.1, 273 aa), GMA17_RS00245 (WP_248397821.1, 385 aa), GMA17_RS00875 (WP_248398080.1, 388 aa), GMA17_RS01145 (WP_248398189.1, 1356 aa), GMA17_RS01510 (WP_248398353.1, 654 aa), GMA17_RS01645 (WP_248398411.1, 484 aa), GMA17_RS01815 (WP_248398490.1, 336 aa), GMA17_RS01970 (WP_248398565.1, 198 aa), GMA17_RS02195 (WP_248398663.1, 911 aa), GMA17_RS02345 (WP_248398710.1, 468 aa), GMA17_RS02460 (WP_248398772.1, 573 aa), GMA17_RS02465 (WP_248398773.1, 830 aa), GMA17_RS02820 (WP_248398925.1, 427 aa), GMA17_RS03110 (WP_248399038.1, 224 aa), GMA17_RS03330 (WP_248399123.1, 610 aa), GMA17_RS04385 (WP_248399509.1, 1155 aa), GMA17_RS04630 (WP_248399619.1, 640 aa), GMA17_RS04900 (WP_248399738.1, 431 aa), GMA17_RS05230 (WP_248399895.1, 348 aa), GMA17_RS05245 (WP_248399909.1, 477 aa), GMA17_RS05665 (WP_248400059.1, 262 aa), GMA17_RS06415 (WP_248400289.1, 577 aa), GMA17_RS06485 (WP_248400305.1, 490 aa), GMA17_RS06625 (WP_248400338.1, 441 aa), GMA17_RS06640 (WP_248400344.1, 3152 aa), GMA17_RS06650 (WP_248400347.1, 843 aa), GMA17_RS06655 (WP_248400349.1, 1774 aa), GMA17_RS06660 (WP_248400351.1, 1709 aa), GMA17_RS06900 (WP_248400408.1, 922 aa), GMA17_RS06905 (WP_248400410.1, 883 aa), GMA17_RS06915 (WP_248400411.1, 652 aa), GMA17_RS06970 (WP_248400426.1, 283 aa), GMA17_RS07015 (WP_248400440.1, 303 aa), GMA17_RS07080 (WP_248400475.1, 613 aa), GMA17_RS07745 (WP_248395039.1, 856 aa), GMA17_RS07795 (WP_248395047.1, 1253 aa), GMA17_RS07865 (WP_248395060.1, 634 aa), GMA17_RS08210 (WP_248395124.1, 383 aa), GMA17_RS08270 (WP_248395135.1, 259 aa), GMA17_RS08615 (WP_248395201.1, 1415 aa), GMA17_RS08830 (WP_248395234.1, 550 aa), GMA17_RS08890 (WP_248395245.1, 284 aa), GMA17_RS09670 (WP_248395467.1, 463 aa), GMA17_RS10055 (WP_248395620.1, 760 aa), GMA17_RS10940 (WP_248396026.1, 530 aa), GMA17_RS11250 (WP_248396175.1, 650 aa), GMA17_RS11400 (WP_248396253.1, 110 aa), GMA17_RS11405 (WP_248396255.1, 687 aa), GMA17_RS11450 (WP_248396276.1, 324 aa), GMA17_RS12185 (WP_248396564.1, 1840 aa), GMA17_RS12320 (WP_248396618.1, 645 aa), GMA17_RS12505 (WP_248396687.1, 688 aa), GMA17_RS12510 (WP_248396689.1, 1438 aa), GMA17_RS12585 (WP_248396719.1, 471 aa), GMA17_RS13140 (WP_248396909.1, 438 aa), GMA17_RS13310 (WP_248396972.1, 369 aa), GMA17_RS13410 (WP_248397013.1, 892 aa), GMA17_RS13435 (WP_248397024.1, 685 aa), GMA17_RS13500 (WP_248397048.1, 613 aa), GMA17_RS13625 (WP_248397094.1, 250 aa), GMA17_RS14085 (WP_248397255.1, 998 aa), GMA17_RS14385 (WP_248397370.1, 935 aa), GMA17_RS14390 (WP_248397372.1, 1009 aa), GMA17_RS14655 (WP_248397472.1, 893 aa)
- CTD-B, Type IX system secreted protein, contains C-terminal sorting domain type B (COG6085): GMA17_RS01330 (WP_248398277.1, 2658 aa), GMA17_RS01845 (WP_248398504.1, 1056 aa), GMA17_RS01850 (WP_248398507.1, 775 aa), GMA17_RS01855 (WP_248398510.1, 1609 aa), GMA17_RS01860 (WP_248398513.1, 614 aa), GMA17_RS01865 (WP_248398516.1, 779 aa), GMA17_RS01870 (WP_248398519.1, 1102 aa), GMA17_RS03565 (WP_248399210.1, 3678 aa), GMA17_RS04570 (WP_248399598.1, 1273 aa), GMA17_RS06165 (WP_248400182.1, 3216 aa), GMA17_RS06175 (WP_248400186.1, 461 aa), GMA17_RS11690 (WP_248396374.1, 2066 aa), GMA17_RS13335 (WP_248396982.1, 1456 aa)
- CTD-C, Type IX system secreted protein, contains C-terminal sorting domain type C (COG6086): GMA17_RS06645 (WP_248400346.1, 267 aa), GMA17_RS09410 (WP_248395371.1, 1746 aa)
